A KEGG organism pathway
Organism: Actinomyces howellii (Prokaryotes > Bacteria > Actinomycetota > Actinomyces)
Projected from a reference pathway through KEGG orthologs, so not all of it need apply to this organism.

## Reactions
7,8-Dihydroneopterin 3'-triphosphate => 7,8-Dihydroneopterin. 7,8-Dihydroneopterin 3'-triphosphate + 3 H2O <=> 7,8-Dihydroneopterin + 3 Orthophosphate (R04620, EC 3.1.3.1). Catalysed by alkaline phosphatase: phoB (NCTC11636_00309).
6-(Hydroxymethyl)-7,8-dihydropterin => Dihydropteroate. 6-(Hydroxymethyl)-7,8-dihydropterin + 4-Aminobenzoate <=> Dihydropteroate + H2O (R03066, EC 2.5.1.15). Catalysed by dihydropteroate synthase: folP1 (NCTC11636_01238).
6-Hydroxymethyl-7,8-dihydropterin diphosphate => Dihydropteroate. 6-Hydroxymethyl-7,8-dihydropterin diphosphate + 4-Aminobenzoate <=> Diphosphate + Dihydropteroate (R03067, EC 2.5.1.15). Catalysed by dihydropteroate synthase: folP1.
Dihydropteroate => Dihydrofolate. ATP + Dihydropteroate + L-Glutamate <=> ADP + Orthophosphate + Dihydrofolate (R02237, EC 6.3.2.12, 6.3.2.17). Catalysed by dihydrofolate synthase / folylpolyglutamate synthase: fgs (NCTC11636_00819).
Dihydrofolate <=> Tetrahydrofolate. Tetrahydrofolate + NAD+ <=> Dihydrofolate + NADH + H+ (R00936, EC 1.5.1.3). Catalysed by dihydrofolate reductase: dhfrIII (NCTC11636_02581).
Dihydrofolate <=> Tetrahydrofolate. Tetrahydrofolate + NADP+ <=> Dihydrofolate + NADPH + H+ (R00939, EC 1.5.1.3). Catalysed by dihydrofolate reductase: dhfrIII.
Adenylated molybdopterin => Molybdoenzyme molybdenum cofactor. Adenylated molybdopterin + Molybdate <=> Molybdoenzyme molybdenum cofactor + AMP + H2O (R09735, EC 2.10.1.1). Catalysed by molybdopterin molybdotransferase: moeA (NCTC11636_02109).
Dihydrofolate <=> Folate. Dihydrofolate + NAD+ <=> Folate + NADH + H+ (R02235, EC 1.5.1.3). Catalysed by dihydrofolate reductase: dhfrIII.
Folate => Tetrahydrofolate. Tetrahydrofolate + 2 NAD+ <=> Folate + 2 NADH + 2 H+ (R00937, EC 1.5.1.3). Catalysed by dihydrofolate reductase: dhfrIII.
Tetrahydrofolate <=> THF-L-glutamate. ATP + Tetrahydrofolate + L-Glutamate <=> ADP + Orthophosphate + THF-L-glutamate (R00942, EC 6.3.2.17). Catalysed by dihydrofolate synthase / folylpolyglutamate synthase: fgs.
Folate => Tetrahydrofolate. Tetrahydrofolate + 2 NADP+ <=> Folate + 2 NADPH + 2 H+ (R00940, EC 1.5.1.3). Catalysed by dihydrofolate reductase: dhfrIII.
Dihydrofolate <=> Folate. Dihydrofolate + NADP+ <=> Folate + NADPH + H+ (R02236, EC 1.5.1.3). Catalysed by dihydrofolate reductase: dhfrIII.
7,8-Dihydrobiopterin => Tetrahydrobiopterin. Tetrahydrobiopterin + NADP+ <=> 7,8-Dihydrobiopterin + NADPH + H+ (R11765, EC 1.5.1.3). Catalysed by dihydrofolate reductase: dhfrIII.
THF-polyglutamate <=> THF-polyglutamate. ATP + THF-polyglutamate(n) + L-Glutamate <=> ADP + Orthophosphate + THF-polyglutamate(n+1) (R04241, EC 6.3.2.17). Catalysed by dihydrofolate synthase / folylpolyglutamate synthase: fgs.

The pathway described above: Folate biosynthesis - Actinomyces howellii
KEGG pathway ahw00790
Class: Metabolism > Metabolism of cofactors and vitamins
